Pyridoxine 5'-phosphate biosynthesis in Ramlibacter pinisoli

Class: Cofactor biosynthesis. Proteins placed by automatic annotation (unreviewed entries).

Sub-pathway: pyridoxine 5'-phosphate from D-erythrose 4-phosphate
Step 3 of 5: phosphoserine transaminase (EC 2.6.1.52). Genes: serC (GON04_06425, A0A6N8IQB0)
  4-(phosphooxy)-L-threonine + 2-oxoglutarate = (R)-3-hydroxy-2-oxo-4-phosphooxybutanoate + L-glutamate [RHEA:16573]
  O-phospho-L-serine + 2-oxoglutarate = 3-phosphooxypyruvate + L-glutamate [RHEA:14329]
Step 5 of 5: pyridoxine 5'-phosphate synthase (EC 2.6.99.2). Genes: pdxJ (GON04_06690, A0A6N8IQN8)
  3-amino-2-oxopropyl phosphate + 1-deoxy-D-xylulose 5-phosphate = pyridoxine 5'-phosphate + phosphate + 2 H2O + H(+) [RHEA:15265]
